Organism: Micromonospora chaiyaphumensis. Proteins placed by automatic annotation (unreviewed entries).

Sub-pathway: CoA from (R)-pantothenate
Step 1 of 5: pantothenate kinase (EC 2.7.1.33). Genes: coaX (GA0070214_108148, A0A1C4YFF9)
  (R)-pantothenate + ATP = (R)-4'-phosphopantothenate + ADP + H(+) [RHEA:16373]
Step 3 of 5: phosphopantothenoylcysteine decarboxylase (EC 4.1.1.36); phosphopantothenate--cysteine ligase (CTP) (EC 6.3.2.5). Genes: coaBC (GA0070214_105392, A0A1C4XDB5)
  N-[(R)-4-phosphopantothenoyl]-L-cysteine + H(+) = (R)-4'-phosphopantetheine + CO2 [RHEA:16793]
  (R)-4'-phosphopantothenate + L-cysteine + CTP = N-[(R)-4-phosphopantothenoyl]-L-cysteine + CMP + diphosphate + H(+) [RHEA:19397]
Step 4 of 5: pantetheine-phosphate adenylyltransferase (EC 2.7.7.3). Genes: coaD (GA0070214_103505, A0A1C4WEZ3), coaD (GA0070214_110174, A0A1C4YXY7)
  (R)-4'-phosphopantetheine + ATP + H(+) = 3'-dephospho-CoA + diphosphate [RHEA:19801]
Step 5 of 5: dephospho-CoA kinase (EC 2.7.1.24). Genes: coaE (GA0070214_10933, A0A1C4YM17)
  3'-dephospho-CoA + ATP = ADP + CoA + H(+) [RHEA:18245]

Pathway: coenzyme A biosynthesis (cofactor biosynthesis) in Micromonospora chaiyaphumensis.
